Organism: Carpinus fangiana
Source: MapMan bin assignment (PLAZA 5.0)

Component eIF4E (1):
Cfa001055

Component eIF4G (2):
Cfa011034, Cfa011035

MapMan bin: Protein biosynthesis > translation initiation > mRNA loading > eIF4F mRNA unwinding complex
Identifier: 17.4.2.3
Parent bin: Protein biosynthesis > translation initiation > mRNA loading
Child terms with annotated genes: Protein biosynthesis > translation initiation > mRNA loading > eIF4F mRNA unwinding complex > component eIF4E (1); Protein biosynthesis > translation initiation > mRNA loading > eIF4F mRNA unwinding complex > component eIF4G (2)
